Chromatin organisation > post-translational histone modification > histone lysine methylation > class-III histone methyltransferase (Trithorax)
Setaria italica, MapMan bin assignment (PLAZA 5.0)

Identifier: 12.3.3.4
Parent bin: Chromatin organisation > post-translational histone modification > histone lysine methylation

Genes assigned to this bin (8):
- Seita.9G260300
- Seita.6G042300
- Seita.2G148500
- Seita.5G153000
- Seita.7G247900
- Seita.5G248300
- Seita.3G394700
- Seita.9G525900
